MapMan bin: Amino acid metabolism > degradation > aromatic amino acid > aromatic-amino-acid aminotransferase
Species: Lolium perenne
Database: MapMan bin assignment (PLAZA 5.0)
Identifier: 4.2.8.1
Parent bin: Amino acid metabolism > degradation > aromatic amino acid

Genes assigned to this bin (1):
- V3.Lp_chr3_0G1592
